DTTP biosynthesis in Stieleria varia

Class: Pyrimidine metabolism. Proteins placed by automatic annotation (unreviewed entries).

Member: thymidylate synthase (EC 2.1.1.45). Genes: thyA (Pla52n_54840, A0A5C6A8Q5)
  dUMP + (6R)-5,10-methylene-5,6,7,8-tetrahydrofolate = 7,8-dihydrofolate + dTMP [RHEA:12104]
